Organism: Streptomyces klenkii. Proteins placed by automatic annotation (unreviewed entries).

Sub-pathway: isopentenyl diphosphate from 1-deoxy-D-xylulose 5-phosphate
Step 1 of 6: 1-deoxy-D-xylulose-5-phosphate reductoisomerase (EC 1.1.1.267). Genes: dxr (D7231_06695, A0A3B0BY51)
  2-C-methyl-D-erythritol 4-phosphate + NADP(+) = 1-deoxy-D-xylulose 5-phosphate + NADPH + H(+) [RHEA:13717]
Step 2 of 6: 2-C-methyl-D-erythritol 4-phosphate cytidylyltransferase (EC 2.7.7.60). Genes: ispD (D7231_21285, A0A3B0BDH3)
  2-C-methyl-D-erythritol 4-phosphate + CTP + H(+) = 4-CDP-2-C-methyl-D-erythritol + diphosphate [RHEA:13429]
Step 3 of 6: 4-(cytidine 5'-diphospho)-2-C-methyl-D-erythritol kinase (EC 2.7.1.148). Genes: ispE (D7231_19490, A0A3B0BFC8)
  4-CDP-2-C-methyl-D-erythritol + ATP = 4-CDP-2-C-methyl-D-erythritol 2-phosphate + ADP + H(+) [RHEA:18437]
Step 4 of 6: 2-C-methyl-D-erythritol 2,4-cyclodiphosphate synthase (EC 4.6.1.12). Genes: ispF (D7231_21280, A0A3B0BEA3)
  4-CDP-2-C-methyl-D-erythritol 2-phosphate = 2-C-methyl-D-erythritol 2,4-cyclic diphosphate + CMP [RHEA:23864]
Step 6 of 6: 4-hydroxy-3-methylbut-2-enyl diphosphate reductase (EC 1.17.7.4). Genes: ispH (D7231_03925, A0A3B0BXP9)
  isopentenyl diphosphate + 2 oxidized [2Fe-2S]-[ferredoxin] + H2O = (2E)-4-hydroxy-3-methylbut-2-enyl diphosphate + 2 reduced [2Fe-2S]-[ferredoxin] + 2 H(+) [RHEA:24488]
  dimethylallyl diphosphate + 2 oxidized [2Fe-2S]-[ferredoxin] + H2O = (2E)-4-hydroxy-3-methylbut-2-enyl diphosphate + 2 reduced [2Fe-2S]-[ferredoxin] + 2 H(+) [RHEA:24825]

Pathway: isopentenyl diphosphate biosynthesis via DXP pathway (isoprenoid biosynthesis) in Streptomyces klenkii.
